One subsystem of AGORA2 Klebsiella pneumoniae ERR2221118, a genome-scale metabolic model of Klebsiella pneumoniae ERR2221118, version 2.01: 24 reactions and 13 genes.
Reactions are grouped by the subsystem they have in other AGORA2 strains.

1. ATP synthase (four protons for one ATP), periplasmatic
   ADP [cytoplasm] + 4 H+ [periplasm] + phosphate [cytoplasm] → ATP [cytoplasm] + H2O [cytoplasm] + 3 H+ [cytoplasm]

2. cytochrome oxidase bd (ubiquinol-8: 2 protons), periplasmatic
   2 H+ [cytoplasm] + 0.5 O2 [cytoplasm] + Ubiquinol-8 [cytoplasm] → H2O [cytoplasm] + 2 H+ [periplasm] + Ubiquinone-8 [cytoplasm]

3. formate dehydrogenase (quinone-8: 2 protons), periplasmatic
   Formate [cytoplasm] + 3 H+ [cytoplasm] + Ubiquinone-8 [cytoplasm] → CO2 [cytoplasm] + 2 H+ [periplasm] + Ubiquinol-8 [cytoplasm]

4. FMNH2-dependent monooxygenase, EC 1.14.14.5
   Reduced FMN + Isethionic acid + O2 → FMN + glycolaldehyde + H2O + H+ + Sulfite  (cytoplasm)
   Genes: ERR2221118.contigs.RAST.CDS.3405 or ERR2221118.contigs.RAST.CDS.4473 or ERR2221118.contigs.RAST.CDS.3165
   MetaNetX MNXR82815

5. FMNH2-dependent monooxygenase (methanesulfonate), EC 1.14.14.34, 1.14.14.5, 1.14.14.
   Reduced FMN + methanesulfonate + O2 → formaldehyde + FMN + H2O + H+ + Sulfite  (cytoplasm)
   Genes: ERR2221118.contigs.RAST.CDS.3405 or ERR2221118.contigs.RAST.CDS.4473 or ERR2221118.contigs.RAST.CDS.3165
   MetaNetX MNXR82816

6. FMNH2-dependent monooxygenase (ethanesulfonate)
   ethanesulfonate + Reduced FMN + O2 → Acetaldehyde + FMN + H2O + H+ + Sulfite  (cytoplasm)
   Genes: ERR2221118.contigs.RAST.CDS.3405 or ERR2221118.contigs.RAST.CDS.4473 or ERR2221118.contigs.RAST.CDS.3165
   MetaNetX MNXR82817

7. FMNH2-dependent monooxygenase (butanesulfonate), EC 1.14.14.5
   butanesulfonate + Reduced FMN + O2 → Butanal + FMN + H2O + H+ + Sulfite  (cytoplasm)
   Genes: ERR2221118.contigs.RAST.CDS.3165 or ERR2221118.contigs.RAST.CDS.3405 or ERR2221118.contigs.RAST.CDS.4473
   MetaNetX MNXR82818

8. FMN-dependent monooxygenase (hexanesulfonate)
   Reduced FMN + hexanesulfonate + O2 → FMN + H2O + H+ + hexanal + Sulfite  (cytoplasm)
   Genes: ERR2221118.contigs.RAST.CDS.3165 or ERR2221118.contigs.RAST.CDS.4473 or ERR2221118.contigs.RAST.CDS.3405
   MetaNetX MNXR94327

9. FMNH2-dependent monooxygenase (sulfoacetate)
   Reduced FMN + O2 + sulfoacetate → FMN + glyoxylate + H2O + H+ + Sulfite  (cytoplasm)
   Genes: ERR2221118.contigs.RAST.CDS.3405 or ERR2221118.contigs.RAST.CDS.4473 or ERR2221118.contigs.RAST.CDS.3165
   MetaNetX MNXR82820

10. frdo, EC 1.18.1.2
   Reduced ferredoxin + NADP+ → Oxidized ferredoxin + H+ + NADPH  (cytoplasm)
   Genes: ERR2221118.contigs.RAST.CDS.4916

11. hydrogenase (ubiquinone-8: 2 protons), periplasmatic
   Hydrogen [cytoplasm] + 2 H+ [cytoplasm] + Ubiquinone-8 [cytoplasm] → 2 H+ [periplasm] + Ubiquinol-8 [cytoplasm]

12. NADH dehydrogenase (ubiquinone-8 ), EC 1.6.5.3
   H+ + NADH + Ubiquinone-8 → NAD+ + Ubiquinol-8  (cytoplasm)
   Genes: ERR2221118.contigs.RAST.CDS.4161
   MetaNetX MNXR83430

13. NADH dehydrogenase (ubiquinone-8 & 3.5 protons), periplasmatic
   4.5 H+ [cytoplasm] + NADH [cytoplasm] + Ubiquinone-8 [cytoplasm] → 3.5 H+ [periplasm] + NAD+ [cytoplasm] + Ubiquinol-8 [cytoplasm]

14. Nitrate reductase (Ubiquinol-8), periplasmatic
   2 H+ [cytoplasm] + Nitrate [cytoplasm] + Ubiquinol-8 [cytoplasm] → H2O [cytoplasm] + 2 H+ [periplasm] + Nitrite [cytoplasm] + Ubiquinone-8 [cytoplasm]

15. nitrite Reductase (NADH), EC 1.7.1.15
   5 H+ + 3 NADH + Nitrite → 2 H2O + 3 NAD+ + Ammonium  (cytoplasm)
   Genes: (ERR2221118.contigs.RAST.CDS.3522 or ERR2221118.contigs.RAST.CDS.1074) and ERR2221118.contigs.RAST.CDS.1075 and (ERR2221118.contigs.RAST.CDS.3521 or ERR2221118.contigs.RAST.CDS.5030)
   MetaNetX MNXR83471

16. Nitrite reductase (NADP), EC 1.7.1.4
   5 H+ + 3 NADPH + Nitrite → 2 H2O + 3 NADP+ + Ammonium  (cytoplasm)
   Genes: ERR2221118.contigs.RAST.CDS.3522 or ERR2221118.contigs.RAST.CDS.1074 or ERR2221118.contigs.RAST.CDS.1075
   MetaNetX MNXR83472

17. cytochrome oxidase bd (menaquinol-8: 2 protons), periplasmatic
   2 H+ [cytoplasm] + Menaquinol 8 [cytoplasm] + 0.5 O2 [cytoplasm] → H2O [cytoplasm] + 2 H+ [periplasm] + Menaquinone 8 [cytoplasm]

18. NADH dehydrogenase (menaquinone-8 & 0 protons), EC 1.6.5.3
   H+ + Menaquinone 8 + NADH → Menaquinol 8 + NAD+  (cytoplasm)
   Genes: ERR2221118.contigs.RAST.CDS.4161
   MetaNetX MNXR83428

19. Dimethyl sulfoxide reductase (Menaquinol 8), EC 1.8.5.3
   Dimethyl sulfoxide + Menaquinol 8 → Dimethyl sulfide + H2O + Menaquinone 8  (cytoplasm)
   Genes: unknown gene and (ERR2221118.contigs.RAST.CDS.3204 or ERR2221118.contigs.RAST.CDS.3205) and ERR2221118.contigs.RAST.CDS.455
   MetaNetX MNXR26703

20. Nitrate reductase (Menaquinol-8), periplasmatic
   2 H+ [cytoplasm] + Menaquinol 8 [cytoplasm] + Nitrate [cytoplasm] → H2O [cytoplasm] + 2 H+ [periplasm] + Menaquinone 8 [cytoplasm] + Nitrite [cytoplasm]

21. Trimethylamine N-oxide reductase (menaquinol 8), EC 1.6.6.9
   H+ + Menaquinol 8 + Trimethylamine N-oxide → H2O + Menaquinone 8 + trimethylamine  (cytoplasm)
   Genes: unknown gene and ERR2221118.contigs.RAST.CDS.455 and (ERR2221118.contigs.RAST.CDS.3204 or ERR2221118.contigs.RAST.CDS.3205)
   MetaNetX MNXR26708

22. Dimethyl sulfoxide reductase (Demethylmenaquinol 8), EC 1.8.5.3
   2-Demethylmenaquinol 8 + Dimethyl sulfoxide → 2-Demethylmenaquinone 8 + Dimethyl sulfide + H2O  (cytoplasm)
   Genes: ERR2221118.contigs.RAST.CDS.455 and (ERR2221118.contigs.RAST.CDS.3204 or ERR2221118.contigs.RAST.CDS.3205) and unknown gene
   MetaNetX MNXR26772

23. NADH dehydrogenase (demethylmenaquinone-8 & 0 protons), EC 1.6.5.3
   2-Demethylmenaquinone 8 + H+ + NADH → 2-Demethylmenaquinol 8 + NAD+  (cytoplasm)
   Genes: ERR2221118.contigs.RAST.CDS.4161
   MetaNetX MNXR26765

24. Trimethylamine N-oxide reductase (demethylmenaquinol 8), EC 1.6.6.9
   2-Demethylmenaquinol 8 + H+ + Trimethylamine N-oxide → 2-Demethylmenaquinone 8 + H2O + trimethylamine  (cytoplasm)
   Genes: ERR2221118.contigs.RAST.CDS.455 and (ERR2221118.contigs.RAST.CDS.3205 or ERR2221118.contigs.RAST.CDS.3204) and unknown gene
   MetaNetX MNXR26771

Genes: ERR2221118.contigs.RAST.CDS.3204, ERR2221118.contigs.RAST.CDS.3205, ERR2221118.contigs.RAST.CDS.455, ERR2221118.contigs.RAST.CDS.3405, ERR2221118.contigs.RAST.CDS.4473, ERR2221118.contigs.RAST.CDS.3165, ERR2221118.contigs.RAST.CDS.4916, ERR2221118.contigs.RAST.CDS.4161, ERR2221118.contigs.RAST.CDS.3522, ERR2221118.contigs.RAST.CDS.1074, ERR2221118.contigs.RAST.CDS.1075, ERR2221118.contigs.RAST.CDS.3521, ERR2221118.contigs.RAST.CDS.5030

Subsystem: Respiration